MapMan bin: Protein biosynthesis > aminoacyl-tRNA synthetase activities > methionine-tRNA ligase
Species: Hordeum vulgare
Database: MapMan bin assignment (PLAZA 5.0)
Identifier: 17.2.14
Parent bin: Protein biosynthesis > aminoacyl-tRNA synthetase activities

Genes assigned to this bin (5):
Horvu_MOREX_3H01G494900 Horvu_MOREX_4H01G383500 Horvu_MOREX_4H01G393300 Horvu_MOREX_5H01G112900 Horvu_MOREX_7H01G558000
